EMBL GEMs Helcococcus kunzii ATCC 51366: Butanoate metabolism
Organism: Helcococcus kunzii ATCC 51366
3 reactions and 1 gene.
The model file names no subsystems; reactions are grouped by the subsystem or pathway that their identifiers have in BiGG, VMH, KEGG or MetaCyc, so a group may be only a fragment of its pathway.

reaction | equation | compartment | EC | gene rule | PMID
BUTKr: Butyrate kinase | ATP + Butyrate (n-C4:0) → ADP + Butanoyl phosphate | cytosol | 2.7.2.7 | - | -
PBUTT: Phosphate butyryltransferase | Butanoyl-CoA + Phosphate ⇌ CoA + Butanoyl phosphate | cytosol | 2.3.1.19 | pta | -
HCO3E: HCO3 equilibration reaction | CO2 + H2O ⇌ H+ + Bicarbonate | cytosol | 4.2.1.1 | none (spontaneous) | -